Pathway: Ascorbate and aldarate metabolism - Spiribacter sp. 2438
KEGG pathway spiz00053
Organism: Spiribacter sp. 2438 (Prokaryotes > Bacteria > other Gammaproteobacteria > Spiribacter)
Projected from a reference pathway through KEGG orthologs, so not all of it need apply to this organism.
Class: Metabolism > Carbohydrate metabolism

UDP-GlcA/GalA biosynthesis, UDP-Glc => UDP-GlcA => UDP-GalA (module M00999, complete in this genome)
(1) UDP-glucose => UDP-glucuronate. UDP-glucose + H2O + 2 NAD+ <=> UDP-glucuronate + 2 NADH + 2 H+ (R00286, EC 1.1.1.22). Catalysed by UDPglucose 6-dehydrogenase: GJ672_08175.
(2) UDP-glucuronate <=> UDP-D-galacturonate (R01385, EC 5.1.3.6). Catalysed by UDP-glucuronate 4-epimerase: GJ672_09155.

Further reactions
D-Glucuronolactone <=> D-Glucarate. D-Glucuronolactone + NAD+ + 2 H2O <=> D-Glucarate + NADH + H+ (R02957, EC 1.2.1.3). Catalysed by aldehyde dehydrogenase (NAD+): GJ672_05470.
2,5-Dioxopentanoate <=> 2-Oxoglutarate. 2,5-Dioxopentanoate + NADP+ + H2O <=> 2-Oxoglutarate + NADPH + H+ (R00264, EC 1.2.1.3). Catalysed by aldehyde dehydrogenase (NAD+): GJ672_05470.

Modules complete in this genome
UDP-GlcA/GalA biosynthesis, UDP-Glc => UDP-GlcA => UDP-GalA (M00999)
